Organism: Corynebacterium kutscheri. Proteins placed by automatic annotation (unreviewed entries).

Sub-pathway: L-homocysteine from S-adenosyl-L-homocysteine
Step 1 of 1: adenosylhomocysteinase (EC 3.13.2.1). Genes: ahcY (UL82_02405, A0A0F6TCH7)
  S-adenosyl-L-homocysteine + H2O = L-homocysteine + adenosine [RHEA:21708]

Pathway: L-homocysteine biosynthesis (amino-acid biosynthesis) in Corynebacterium kutscheri.
